Organism: Spirodela polyrhiza
Source: SpirodelaCyc enzyme list, placed on PMN pathways by enzyme name (computationally predicted pathway/genome database)

Steps:
1. L-glutamate + ATP => γ-L-glutamyl 5-phosphate + ADP (EC 2.7.2.11)
   enzyme: glutamate 5-kinase, encoded by SPIPO6G0074800
2. γ-L-glutamyl 5-phosphate + NADPH + H+ => L-glutamate 5-semialdehyde + phosphate + NADP+ (EC 1.2.1.41)
   enzyme: glutamate-5-semialdehyde dehydrogenase, encoded by SPIPO6G0074800
3. L-ornithine + 2-oxoglutarate => L-glutamate + L-glutamate 5-semialdehyde (EC 2.6.1.13)
   enzyme: ornithine aminotransferase, encoded by SPIPO13G0042800
4. L-glutamate 5-semialdehyde <=> H+ + H2O + (S)-1-pyrroline-5-carboxylate (spontaneous)
   follows step 2
5. (S)-1-pyrroline-5-carboxylate + NAD(P)H + 2 H+ => L-proline + NAD(P)+ (EC 1.5.1.2)
   enzyme: pyrroline-5-carboxylate reductase, encoded by SPIPO2G0000300, SPIPO22G0006600

Genes (4): SPIPO6G0074800, SPIPO13G0042800, SPIPO2G0000300, SPIPO22G0006600

This is the pathway L-proline biosynthesis III

Identifier: PWY-3341
Pathway class: L-proline Biosynthesis
Evidence in the reference record: experimental
References: PMID 8022935, 1384052, 9576796, 8103048, 15032841, 12602867, 14742440

Summary (from the reference record of this pathway):
In addition to be a major constituent of proteins, proline also acts as an osmotic protectant in bacteria, plants and animals that are under osmotic stress. In Arabidopsis, proline can account for up to 20% of the free amino acid pool after salt stress[PMID 8022935]. There are two alternative routes in proline biosynthesis in higher plants: the ornithine and the glutamate pathways. It is also known that, as in plants, both ornithine and glutamate are precursors of proline biosynthesis in microorganisms and mammals. The plant glutamate pathway differs from that in bacteria and human. In bacteria and human, the conversion of glutamate to glutamate-5-semialdehyde (GSA) is catalyzed by two enzymes via two consecutive reactions, whereas, in higher plants the conversion is catalyzed by a bi-functional enzyme in a single reaction[PMID 1384052]. Many research activities have been devoted to understand the relative contributions of the two alternative pathways to the increased proline accumulations under stress. Measurement of free proline content and gene expression and enzyme activity levels from salt-stress treated plants[PMID 9576796] showed that in young Arabidopsis plants, both the ornithine and the glutamate pathways contribute to the increase of proline level during osmotic stress, whereas, in adult plants, only the glutamate pathway plays an important role in proline accumulation. The decreased ornithine aminotransferase (OAT) and increased pyrroline-5-carboxylate synthetase (P5CS) transcripts level in salt-stressed month bean plants suggested that the glutamate pathway is the major contributor in proline accumulation upon osmotic stress[PMID 8103048]. The same study also found that the glutamate pathway is upregulated under nitrogen limitation, whereas, the ornithine pathway is prominent under high nitrogen input. Studies of transcripts level of P5CS and OAT and their correlations with the free proline content in Medicago, however, suggested that both the ornithine and the glutamate pathways contribute to the osmotic stress-induced proline accumulation[PMID 15032841]. Abscisic acid (ABA) and salt stress stimulate proline biosynthesis in plants[PMID 12602867]. On the other hand, phospholipase D (PLD) was shown a negative regulator of proline biosynthesis in Arabidopsis thaliana[PMID 14742440]. The first reaction catalyzed by P5CS is the rate-limiting step. P5CS is primarily regulated at the transcriptional level[PMID 9351242].
